MapMan bin: Nucleotide metabolism > deoxynucleotides > salvage pathway
Species: Aegilops tauschii
Database: MapMan bin assignment (PLAZA 5.0)
Identifier: 6.3.2
Parent bin: Nucleotide metabolism > deoxynucleotides
Child terms with annotated genes: Nucleotide metabolism > deoxynucleotides > salvage pathway > thymidine kinase (TK1) (1); Nucleotide metabolism > deoxynucleotides > salvage pathway > multisubstrate deoxyribonucleoside kinase (TK2) (2); Nucleotide metabolism > deoxynucleotides > salvage pathway > thymidylate kinase (1); Nucleotide metabolism > deoxynucleotides > salvage pathway > nucleoside diphosphate kinase (4)

Nucleotide metabolism > deoxynucleotides > salvage pathway > thymidine kinase (TK1) (1):
AET1Gv20904700

Nucleotide metabolism > deoxynucleotides > salvage pathway > multisubstrate deoxyribonucleoside kinase (TK2) (2):
AET1Gv20649900 AET3Gv20856100

Nucleotide metabolism > deoxynucleotides > salvage pathway > thymidylate kinase (1):
AET2Gv20302900

Nucleotide metabolism > deoxynucleotides > salvage pathway > nucleoside diphosphate kinase (4):
AET1Gv20545800, AET1Gv21046900, AET4Gv20213100, AET5Gv20249500
